7-cyano-7-deazaguanine biosynthesis in Mucilaginibacter oryzae

Class: Purine metabolism. Proteins placed by automatic annotation (unreviewed entries).

Member: 6-carboxytetrahydropterin synthase (EC 4.1.2.50). Genes: LX99_03845 (A0A316H616), LX99_00601 (A0A316HIK4)
  7,8-dihydroneopterin 3'-triphosphate + H2O = 6-carboxy-5,6,7,8-tetrahydropterin + triphosphate + acetaldehyde + 2 H(+) [RHEA:27966]
Member: 7-carboxy-7-deazaguanine synthase (EC 4.3.99.3). Genes: queE (LX99_01358, A0A316HL11)
  6-carboxy-5,6,7,8-tetrahydropterin + H(+) = 7-carboxy-7-carbaguanine + NH4(+) [RHEA:27974]
